Prephenate biosynthesis in Rahnella sikkimica

Class: Metabolic intermediate biosynthesis. Proteins placed by automatic annotation (unreviewed entries).

Sub-pathway: prephenate from chorismate
Step 1 of 1: chorismate mutase (EC 5.4.99.5); prephenate dehydrogenase (EC 1.3.1.12). Genes: tyrA (BV494_20525, A0A2L1UW29)
  chorismate = prephenate [RHEA:13897]
  prephenate + NAD(+) = 3-(4-hydroxyphenyl)pyruvate + CO2 + NADH [RHEA:13869]
Step 1 of 1: chorismate mutase (EC 5.4.99.5); prephenate dehydratase (EC 4.2.1.51). Genes: BV494_20530 (A0A2L1UW64)
  chorismate = prephenate [RHEA:13897]
  prephenate + H(+) = 3-phenylpyruvate + CO2 + H2O [RHEA:21648]
